A KEGG organism pathway
Organism: Salinirubellus salinus (Prokaryotes > Archaea > Methanobacteriota > Salinirubellus)
Genes are placed on KEGG's reference pathway by orthology. The organism may not use every step.

Reaction sequence 1 (genes listed for only part of it):
1. L-Glutamate => 4-Aminobutanoate. Reaction R00261. No gene is listed for this step.
2. 4-Aminobutanoate <=> Succinate semialdehyde. 4-Aminobutanoate + 2-Oxoglutarate <=> Succinate semialdehyde + L-Glutamate (R01648, EC 2.6.1.19). Catalysed by 4-aminobutyrate aminotransferase: N0B31_08535, N0B31_14640.
3. Succinate semialdehyde => Succinate. Succinate semialdehyde + NAD+ + H2O <=> Succinate + NADH + H+ (R00713, EC 1.2.1.16). Catalysed by succinate-semialdehyde dehydrogenase / glutarate-semialdehyde dehydrogenase: N0B31_09655, N0B31_15935. Alternatively: Succinate semialdehyde + NADP+ + H2O <=> Succinate + NADPH + H+ (R00714, EC 1.2.1.16, 1.2.1.79). Catalysed by succinate-semialdehyde dehydrogenase / glutarate-semialdehyde dehydrogenase: N0B31_09655, N0B31_15935.

Further reactions:
- L-Glutamate <=> Ammonia + 2-Oxoglutarate. L-Glutamate + NAD+ + H2O <=> 2-Oxoglutarate + Ammonia + NADH + H+ (R00243, EC 1.4.1.3). Catalysed by glutamate dehydrogenase (NAD(P)+): N0B31_03685, N0B31_14570.
- L-Glutamate <=> Ammonia + 2-Oxoglutarate. L-Glutamate + NADP+ + H2O <=> 2-Oxoglutarate + Ammonia + NADPH + H+ (R00248, EC 1.4.1.3). Catalysed by glutamate dehydrogenase (NAD(P)+): N0B31_03685, N0B31_14570.
- L-Glutamate => L-Glutamine. ATP + L-Glutamate + Ammonia <=> ADP + Orthophosphate + L-Glutamine (R00253, EC 6.3.1.2). Catalysed by glutamine synthetase: glnA (N0B31_11905).
- L-Glutamine => Ammonia + L-Glutamate. L-Glutamine + H2O <=> L-Glutamate + Ammonia (R00256, EC 3.5.1.2, 6.3.5.5). Catalysed by carbamoyl-phosphate synthase large subunit: carB (N0B31_04235); carbamoyl-phosphate synthase small subunit: carA (N0B31_04350); phosphoribosylformylglycinamidine synthase subunit PurQ / glutaminase: purQ (N0B31_11830).
- L-Glutamine => Carbamoyl phosphate. 2 ATP + L-Glutamine + HCO3- + H2O <=> 2 ADP + Orthophosphate + L-Glutamate + Carbamoyl phosphate (R00575, EC 6.3.5.5). Catalysed by carbamoyl-phosphate synthase large subunit: carB; carbamoyl-phosphate synthase small subunit: carA.
- L-Glutamine => D-Glucosamine 6-phosphate. L-Glutamine + D-Fructose 6-phosphate <=> L-Glutamate + D-Glucosamine 6-phosphate (R00768, EC 2.6.1.16). Catalysed by glutamine---fructose-6-phosphate transaminase (isomerizing): glmS (N0B31_11075).
- L-Glutamine => 5-Phosphoribosylamine. 5-Phosphoribosylamine + Diphosphate + L-Glutamate <=> L-Glutamine + 5-Phospho-alpha-D-ribose 1-diphosphate + H2O (R01072, EC 2.4.2.14). Catalysed by amidophosphoribosyltransferase: purF (N0B31_07705).
- Pyruvate => L-Alanine. L-Alanine + NAD+ + H2O <=> Pyruvate + Ammonia + NADH + H+ (R00396, EC 1.4.1.1). Catalysed by alanine dehydrogenase: N0B31_04620, N0B31_18605.
- L-Aspartate <=> Oxaloacetate. L-Aspartate + 2-Oxoglutarate <=> Oxaloacetate + L-Glutamate (R00355, EC 2.6.1.1). Catalysed by aspartate aminotransferase: N0B31_01060, N0B31_02910.
- L-Asparagine => L-Aspartate. L-Asparagine + H2O <=> L-Aspartate + Ammonia (R00485, EC 3.5.1.1). Catalysed by L-asparaginase / beta-aspartyl-peptidase: N0B31_05025.
- L-Aspartate <=> L-Asparagine. ATP + L-Aspartate + L-Glutamine + H2O <=> AMP + Diphosphate + L-Asparagine + L-Glutamate (R00578, EC 6.3.5.4). Catalysed by asparagine synthase (glutamine-hydrolysing): asnB (N0B31_19965).
- L-Aspartate => N6-(1,2-Dicarboxyethyl)-AMP. GTP + IMP + L-Aspartate <=> GDP + Orthophosphate + N6-(1,2-Dicarboxyethyl)-AMP (R01135, EC 6.3.4.4). Catalysed by adenylosuccinate synthase: N0B31_03860.
- N6-(1,2-Dicarboxyethyl)-AMP => Fumarate. N6-(1,2-Dicarboxyethyl)-AMP <=> Fumarate + AMP (R01083, EC 4.3.2.2). Catalysed by adenylosuccinate lyase: purB (N0B31_02005).
- L-Aspartate => N-Carbamoyl-L-aspartate. Carbamoyl phosphate + L-Aspartate <=> Orthophosphate + N-Carbamoyl-L-aspartate (R01397, EC 2.1.3.2). Catalysed by aspartate carbamoyltransferase catalytic subunit: pyrB (N0B31_06975); aspartate carbamoyltransferase regulatory subunit: pyrI (N0B31_06970).
- L-Aspartate => N-(L-Arginino)succinate. ATP + L-Citrulline + L-Aspartate <=> AMP + Diphosphate + N-(L-Arginino)succinate (R01954, EC 6.3.4.5). Catalysed by argininosuccinate synthase: N0B31_18465.
- N-(L-Arginino)succinate => Fumarate. N-(L-Arginino)succinate <=> Fumarate + L-Arginine (R01086, EC 4.3.2.1). Catalysed by argininosuccinate lyase: argH (N0B31_18460).

Other genes on the map:
- N0B31_04640: asparagine synthetase

Name of this pathway: Alanine, aspartate and glutamate metabolism - Salinirubellus salinus
KEGG pathway ssai00250
Class: Metabolism > Amino acid metabolism
